A KEGG organism pathway
Organism: Clostridium kluyveri DSM 555 (Prokaryotes > Bacteria > Clostridia > Clostridium)
Genes are placed on KEGG's reference pathway by orthology. The organism may not use every step.

Genes:
- CKL_3700: Undecaprenyl-phosphate alpha-N-acetylglucosaminyl 1-phosphatetransferase-related protein [K02851; EC 2.7.8.33, 2.7.8.35]
- algI (CKL_0394): AlgI [K19294]
- CKL_3412: Hypothetical protein [K00640; EC 2.3.1.30]

The pathway described above: Exopolysaccharide biosynthesis - Clostridium kluyveri DSM 555
KEGG pathway ckl00543
Class: Metabolism > Glycan biosynthesis and metabolism

Extracellular polysaccharides or exopolysaccharides (EPS) are diverse macromolecules synthesized by microorganisms and secreted into the surrounding environment. Major parts of biofilms for bacterial communities are formed by exopolysaccharides, such as colonic acid, alginate, Psl polysaccharide, poly-N-acetyl-glucosamine and vibrio polysaccharide. Other examples of EPSs include amylovoran and stewartan in plant-pathogenic bacteria, as well as industrially used xanthan.
